Steroid hormone biosynthesis in Erythrobacter mangrovi
Subsystem of 2739433.3 (emmamglass/ProbioticsAndWomensHealth), a genome-scale metabolic model of Erythrobacter mangrovi. It holds 12 reactions and 4 genes.
The model file names no subsystems; reactions are grouped by the subsystem or pathway that their identifiers have in BiGG, VMH, KEGG or MetaCyc, so a group may be only a fragment of its pathway.
Identifiers like alh:G6N82_03895 are KEGG genes, often of other species, which seem to stand in for this genome's matching genes.

1. 17beta,20alpha-hydroxysteroid dehydrogenase, EC 1.1.1.51, 1.1.1.62
   Estradiol + NAD <=> Estrone + NADH + H+  (cytosol)
   Genes: alh:G6N82_03895 or cfus:CYFUS_005449

2. 17beta,20alpha-hydroxysteroid dehydrogenase, EC 1.1.1.51, 1.1.1.62
   NADP + Estradiol <=> NADPH + H+ + Estrone  (cytosol)
   Genes: alh:G6N82_03895 or cfus:CYFUS_005449

3. Androst-5-ene-3beta,17beta-diol:NADP+ oxidoreductase, EC 1.1.1.51
   Androstenediol + NADP <=> DHA + NADPH + H+  (cytosol)
   Genes: alh:G6N82_03895 or cfus:CYFUS_005449

4. Androst-5-ene-3beta,17beta-diol:NAD+ oxidoreductase, EC 1.1.1.51
   NAD + Androstenediol <=> NADH + H+ + DHA  (cytosol)
   Genes: alh:G6N82_03895 or cfus:CYFUS_005449

5. 3-Alpha (17-Beta)-Hydroxysteroid Dehydrogenase (Nad+), EC 1.1.1.239, 1.1.1.51, 1.1.1.63
   Testosterone + NAD <=> Androstenedione + NADH + H+  (cytosol)
   Genes: alh:G6N82_03895 or cfus:CYFUS_005449

6. Testosterone 17-Beta-Dehydrogenase (Nadp+), EC 1.1.1.51, 1.1.1.64
   NADP + Testosterone <=> NADPH + H+ + Androstenedione  (cytosol)
   Genes: alh:G6N82_03895 or cfus:CYFUS_005449

7. 5alpha-pregnane-3,20-dione:NADP+ 5-oxidoreductase, EC 1.3.1.22, 1.3.1.30
   5alpha-Pregnane-3,20-dione + NADP <=> Progesterone + NADPH + H+  (cytosol)
   Genes: lla:L176238

8. 5alpha-Dihydrodeoxycorticosterone:NADP+ 5-oxidoreductase, EC 1.3.1.30
   DOC + NADPH + H+ <=> Allopregnane-21-ol-3,20-dione + NADP  (cytosol)
   Genes: lla:L176238

9. Cortol:NAD+ oxidoreductase, EC 1.1.1.53
   Cortol + NAD <=> Urocortisol + NADH + H+  (cytosol)
   Genes: noz:DMB37_01165

10. Cortolone:NAD+ oxidoreductase, EC 1.1.1.53
   Cortolone + NAD <=> Urocortisone + NADH + H+  (cytosol)
   Genes: noz:DMB37_01165

11. 3Alpha,20Alpha,21-Trihydroxy-5Beta-Pregnane-11-One:Nad+ Oxidoreductase, EC 1.1.1.53
   3alpha,20alpha,21-Trihydroxy-5beta-pregnane-11-one + NAD <=> 5beta-Pregnane-3alpha,21-diol-11,20-dione + NADH + H+  (cytosol)
   Genes: noz:DMB37_01165

12. Pregnanediol:NAD+ oxidoreductase, EC 1.1.1.53
   Diol + NAD <=> 3alpha-Hydroxy-5beta-pregnane-20-one + NADH + H+  (cytosol)
   Genes: noz:DMB37_01165